AMP biosynthesis via salvage pathway in Zunongwangia profunda SM-A87

Class: Purine metabolism. Proteins placed by automatic annotation (unreviewed entries).

Sub-pathway: AMP from ADP
Step 1 of 1: adenylate kinase (EC 2.7.4.3). Genes: adk (ZPR_3901, D5BM67)
  AMP + ATP = 2 ADP [RHEA:12973]
